Organism: Scopus umbretta. Proteins placed by automatic annotation (unreviewed entries).

Member: 4-hydroxybenzoate polyprenyltransferase (EC 2.5.1.39). Genes: Ubiad1 (SCOUMB_R06082, A0A7L4I636)
  menadiol + (2E,6E,10E)-geranylgeranyl diphosphate = menaquinol-4 + diphosphate [RHEA:74083]
  all-trans-decaprenyl diphosphate + 4-hydroxybenzoate = 4-hydroxy-3-(all-trans-decaprenyl)benzoate + diphosphate [RHEA:44564]

Pathway: menaquinone biosynthesis (quinol/quinone metabolism) in Scopus umbretta.
